Gluconeogenesis in Nocardioides gansuensis

Class: Carbohydrate biosynthesis. Proteins placed by automatic annotation (unreviewed entries).

Member: phosphoenolpyruvate carboxykinase (GTP) (EC 4.1.1.32). Genes: pckG (DDE18_12785, A0A2T8F9G2), pckG (DDE18_12790, A0A2T8F9I9)
  oxaloacetate + GTP = phosphoenolpyruvate + GDP + CO2 [RHEA:10388]
Member: fructose-bisphosphatase (EC 3.1.3.11). Genes: glpX (DDE18_16640, A0A2T8F7D5)
  beta-D-fructose 1,6-bisphosphate + H2O = beta-D-fructose 6-phosphate + phosphate [RHEA:11064]
Member: pyruvate, water dikinase (EC 2.7.9.2). Genes: DDE18_20305 (A0A2T8F5E4)
  pyruvate + ATP + H2O = phosphoenolpyruvate + AMP + phosphate + 2 H(+) [RHEA:11364]
Member: triose-phosphate isomerase (EC 5.3.1.1). Genes: tpiA (DDE18_11385, A0A2T8FB37)
  D-glyceraldehyde 3-phosphate = dihydroxyacetone phosphate [RHEA:18585]
Member: pyruvate carboxylase (EC 6.4.1.1). Genes: DDE18_21995 (A0A2T8F4M9)
  hydrogencarbonate + pyruvate + ATP = oxaloacetate + ADP + phosphate + H(+) [RHEA:20844]
